Glycolysis in Yarrowia lipolytica CLIB122
Subsystem of eciYali (ecModels, model), a genome-scale metabolic model of Yarrowia lipolytica CLIB122. It holds 148 reactions and 44 genes.

- 3-methyl-2-oxobutanoate + H+ -> pmet_y000062 in the cytoplasm. 3-methyl-2-oxobutanoate decarboxylase (arm), encoded by YALI0D06930g or YALI0D10131g.
- pmet_y000062 + 1.3419e-06 prot_Q6CA04 -> CO2 + isobutyraldehyde in the cytoplasm. 3-methyl-2-oxobutanoate decarboxylase (No1), encoded by YALI0D06930g.
- H+ + isobutyraldehyde + NADH + 3.1281e-05 prot_F2Z678 -> isobutanol + NAD in the cytoplasm. aldehyde dehydrogenase (isobutyl alcohol, NAD) (No1), no gene assigned.
- pmet_y000062 + 1.3419e-06 prot_Q6C9L5 -> CO2 + isobutyraldehyde in the cytoplasm. 3-methyl-2-oxobutanoate decarboxylase (No2), encoded by YALI0D10131g.
- (S)-3-methyl-2-oxopentanoate + H+ -> pmet_y000064 in the cytoplasm. 3-methyl-2-oxopentanoate decarboxylase (arm), encoded by YALI0D06930g or YALI0D10131g.
- 1.3419e-06 prot_Q6CA04 + pmet_y000064 -> 2-methylbutanal + CO2 in the cytoplasm. 3-methyl-2-oxopentanoate decarboxylase (No1), encoded by YALI0D06930g.
- 2-methylbutanal + H+ + NADH + 3.1281e-05 prot_F2Z678 -> 2-methylbutanol + NAD in the cytoplasm. aldehyde dehydrogenase (2-methylbutanol, NAD) (No1), no gene assigned.
- 2-methylbutanal + H+ + NADPH -> pmet_y000168 in the cytoplasm. aldehyde dehydrogenase (2-methylbutanol, NADP) (arm), encoded by YALI0A15906g or YALI0B07117g or YALI0B21780g or YALI0C09119g or YALI0C13508g or YALI0D04092g or YALI0E18348g or YALI0F06974g or YALI0F18590g.
- 1.8624e-05 prot_Q6CGV3 + pmet_y000168 -> 2-methylbutanol + NADP(+) in the cytoplasm. aldehyde dehydrogenase (2-methylbutanol, NADP) (No1), encoded by YALI0A15906g.
- acetaldehyde + H2O + NADP(+) -> pmet_y000173 in the cytoplasm. aldehyde dehydrogenase (acetaldehyde, NADP) (arm), encoded by YALI0C03025g or YALI0D07942g or YALI0E00264g or YALI0F04444g.
- 1.41e-05 prot_Q6CD79 + pmet_y000173 -> acetate + 2 H+ + NADPH in the cytoplasm. aldehyde dehydrogenase (acetaldehyde, NADP) (No1), encoded by YALI0C03025g.
- acetate + ATP + CoA + 2.9551e-08 prot_Q6C2Q5 -> acetyl-CoA + AMP + diphosphate in the cytoplasm. acetyl-CoA synthetase (No1), encoded by YALI0F05962g.
- 7.7375e-06 prot_Q6C9V7 + pmet_y000173 -> acetate + 2 H+ + NADPH in the cytoplasm. aldehyde dehydrogenase (acetaldehyde, NADP) (No2), encoded by YALI0D07942g.
- 1.41e-05 prot_Q6C7J6 + pmet_y000173 -> acetate + 2 H+ + NADPH in the cytoplasm. aldehyde dehydrogenase (acetaldehyde, NADP) (No3), encoded by YALI0E00264g.
- 7.7375e-06 prot_Q6C2W9 + pmet_y000173 -> acetate + 2 H+ + NADPH in the cytoplasm. aldehyde dehydrogenase (acetaldehyde, NADP) (No4), encoded by YALI0F04444g.
- H2O + indol-3-ylacetaldehyde + NADP(+) -> pmet_y000177 in the cytoplasm. aldehyde dehydrogenase (indole-3-acetaldehyde, NADP) (arm), encoded by YALI0C03025g or YALI0D07942g or YALI0E00264g or YALI0F04444g.
- 4.1152e-06 prot_Q6CD79 + pmet_y000177 -> 2 H+ + indole-3-acetate + NADPH in the cytoplasm. aldehyde dehydrogenase (indole-3-acetaldehyde, NADP) (No1), encoded by YALI0C03025g.
- 5.2411e-06 prot_Q6C9V7 + pmet_y000177 -> 2 H+ + indole-3-acetate + NADPH in the cytoplasm. aldehyde dehydrogenase (indole-3-acetaldehyde, NADP) (No2), encoded by YALI0D07942g.
- 4.1152e-06 prot_Q6C7J6 + pmet_y000177 -> 2 H+ + indole-3-acetate + NADPH in the cytoplasm. aldehyde dehydrogenase (indole-3-acetaldehyde, NADP) (No3), encoded by YALI0E00264g.
- 5.2411e-06 prot_Q6C2W9 + pmet_y000177 -> 2 H+ + indole-3-acetate + NADPH in the cytoplasm. aldehyde dehydrogenase (indole-3-acetaldehyde, NADP) (No4), encoded by YALI0F04444g.
- 1.8624e-05 prot_Q6CFG7 + pmet_y000168 -> 2-methylbutanol + NADP(+) in the cytoplasm. aldehyde dehydrogenase (2-methylbutanol, NADP) (No2), encoded by YALI0B07117g.
- 1.8624e-05 prot_Q6CDR7 + pmet_y000168 -> 2-methylbutanol + NADP(+) in the cytoplasm. aldehyde dehydrogenase (2-methylbutanol, NADP) (No3), encoded by YALI0B21780g.
- 1.8624e-05 prot_Q6CCI5 + pmet_y000168 -> 2-methylbutanol + NADP(+) in the cytoplasm. aldehyde dehydrogenase (2-methylbutanol, NADP) (No4), encoded by YALI0C09119g.
- 1.8624e-05 prot_Q6CC16 + pmet_y000168 -> 2-methylbutanol + NADP(+) in the cytoplasm. aldehyde dehydrogenase (2-methylbutanol, NADP) (No5), encoded by YALI0C13508g.
- 1.8624e-05 prot_Q6CAC3 + pmet_y000168 -> 2-methylbutanol + NADP(+) in the cytoplasm. aldehyde dehydrogenase (2-methylbutanol, NADP) (No6), encoded by YALI0D04092g.
- 1.8624e-05 prot_Q6C5G1 + pmet_y000168 -> 2-methylbutanol + NADP(+) in the cytoplasm. aldehyde dehydrogenase (2-methylbutanol, NADP) (No7), encoded by YALI0E18348g.
- 1.8624e-05 prot_Q6C2L0 + pmet_y000168 -> 2-methylbutanol + NADP(+) in the cytoplasm. aldehyde dehydrogenase (2-methylbutanol, NADP) (No8), encoded by YALI0F06974g.
- 1.8624e-05 prot_Q6C177 + pmet_y000168 -> 2-methylbutanol + NADP(+) in the cytoplasm. aldehyde dehydrogenase (2-methylbutanol, NADP) (No9), encoded by YALI0F18590g.
- 1.3419e-06 prot_Q6C9L5 + pmet_y000064 -> 2-methylbutanal + CO2 in the cytoplasm. 3-methyl-2-oxopentanoate decarboxylase (No2), encoded by YALI0D10131g.
- 4-methyl-2-oxopentanoate + H+ + 1.3419e-06 prot_Q6C9L5 -> 3-methylbutanal + CO2 in the cytoplasm. 4-methyl-2-oxopentanoate decarboxylase (No1), encoded by YALI0D10131g.
- 3-methylbutanal + H+ + NADH + 3.1281e-05 prot_F2Z678 -> isoamylol + NAD in the cytoplasm. aldehyde dehydrogenase (isoamyl alcohol, NAD) (No1), no gene assigned.
- ATP [nucleus] + CoA [nucleus] + acetate [nucleus] + 2.9551e-08 prot_Q6C2Q5 [cytoplasm] -> acetyl-CoA [nucleus] + AMP [nucleus] + diphosphate [nucleus]. acetyl-CoA synthetase nuclear (No1), encoded by YALI0F05962g.
- acetaldehyde [mitochondrion] + H+ [mitochondrion] + NADH [mitochondrion] + 9.8155e-07 prot_F2Z678 [cytoplasm] -> ethanol [mitochondrion] + NAD [mitochondrion]. mitochondrial alcohol dehydrogenase (No1), no gene assigned.
- 2-methylbutanal [mitochondrion] + H+ [mitochondrion] + NADH [mitochondrion] + 3.1281e-05 prot_F2Z678 [cytoplasm] -> 2-methylbutanol [mitochondrion] + NAD [mitochondrion]. aldehyde dehydrogenase (2-methylbutanol, NAD) (No1), no gene assigned.
- H+ + NADH + phenylacetaldehyde + 3.1281e-05 prot_F2Z678 -> 2-phenylethanol + NAD in the cytoplasm. aldehyde dehydrogenase (2-phenylethanol, NAD) (No1), no gene assigned.
- H+ [mitochondrion] + NADH [mitochondrion] + phenylacetaldehyde [mitochondrion] + 3.1281e-05 prot_F2Z678 [cytoplasm] -> 2-phenylethanol [mitochondrion] + NAD [mitochondrion]. aldehyde dehydrogenase (2-phenylethanol, NAD) (No1), no gene assigned.
- H2O + NAD + 3-aminopropanal -> pmet_y000172 in the cytoplasm. aldehyde dehydrogenase (3-aminopropanal, NAD) (arm), encoded by YALI0C03025g or YALI0D07942g or YALI0E00264g or YALI0F04444g.
- pmet_y000172 + 4.1152e-06 prot_Q6CD79 -> beta-alanine + 2 H+ + NADH in the cytoplasm. aldehyde dehydrogenase (3-aminopropanal, NAD) (No1), encoded by YALI0C03025g.
- pmet_y000172 + 5.2411e-06 prot_Q6C9V7 -> beta-alanine + 2 H+ + NADH in the cytoplasm. aldehyde dehydrogenase (3-aminopropanal, NAD) (No2), encoded by YALI0D07942g.
- pmet_y000172 + 4.1152e-06 prot_Q6C7J6 -> beta-alanine + 2 H+ + NADH in the cytoplasm. aldehyde dehydrogenase (3-aminopropanal, NAD) (No3), encoded by YALI0E00264g.
- pmet_y000172 + 5.2411e-06 prot_Q6C2W9 -> beta-alanine + 2 H+ + NADH in the cytoplasm. aldehyde dehydrogenase (3-aminopropanal, NAD) (No4), encoded by YALI0F04444g.
- acetaldehyde + H2O + NAD -> pmet_y000174 in the mitochondrion. aldehyde dehydrogenase (acetylaldehyde, NAD) (arm), encoded by YALI0C03025g or YALI0D07942g or YALI0E00264g or YALI0F04444g.
- 1.41e-05 prot_Q6CD79 [cytoplasm] + pmet_y000174 [mitochondrion] -> acetate [mitochondrion] + 2 H+ [mitochondrion] + NADH [mitochondrion]. aldehyde dehydrogenase (acetylaldehyde, NAD) (No1), encoded by YALI0C03025g.
- acetate [mitochondrion] + ATP [mitochondrion] + CoA [mitochondrion] + 2.9551e-08 prot_Q6C2Q5 [cytoplasm] -> acetyl-CoA [mitochondrion] + AMP [mitochondrion] + diphosphate [mitochondrion]. acetyl-CoA synthetase (No1), encoded by YALI0F05962g.
- 7.7375e-06 prot_Q6C9V7 [cytoplasm] + pmet_y000174 [mitochondrion] -> acetate [mitochondrion] + 2 H+ [mitochondrion] + NADH [mitochondrion]. aldehyde dehydrogenase (acetylaldehyde, NAD) (No2), encoded by YALI0D07942g.
- 1.41e-05 prot_Q6C7J6 [cytoplasm] + pmet_y000174 [mitochondrion] -> acetate [mitochondrion] + 2 H+ [mitochondrion] + NADH [mitochondrion]. aldehyde dehydrogenase (acetylaldehyde, NAD) (No3), encoded by YALI0E00264g.
- 7.7375e-06 prot_Q6C2W9 [cytoplasm] + pmet_y000174 [mitochondrion] -> acetate [mitochondrion] + 2 H+ [mitochondrion] + NADH [mitochondrion]. aldehyde dehydrogenase (acetylaldehyde, NAD) (No4), encoded by YALI0F04444g.
- acetaldehyde + H2O + NADP(+) -> pmet_y000175 in the mitochondrion. aldehyde dehydrogenase (acetylaldehyde, NADP) (arm), encoded by YALI0C03025g or YALI0D07942g or YALI0E00264g or YALI0F04444g.
- 1.41e-05 prot_Q6CD79 [cytoplasm] + pmet_y000175 [mitochondrion] -> acetate [mitochondrion] + 2 H+ [mitochondrion] + NADPH [mitochondrion]. aldehyde dehydrogenase (acetylaldehyde, NADP) (No1), encoded by YALI0C03025g.
- 7.7375e-06 prot_Q6C9V7 [cytoplasm] + pmet_y000175 [mitochondrion] -> acetate [mitochondrion] + 2 H+ [mitochondrion] + NADPH [mitochondrion]. aldehyde dehydrogenase (acetylaldehyde, NADP) (No2), encoded by YALI0D07942g.
- 1.41e-05 prot_Q6C7J6 [cytoplasm] + pmet_y000175 [mitochondrion] -> acetate [mitochondrion] + 2 H+ [mitochondrion] + NADPH [mitochondrion]. aldehyde dehydrogenase (acetylaldehyde, NADP) (No3), encoded by YALI0E00264g.
- 7.7375e-06 prot_Q6C2W9 [cytoplasm] + pmet_y000175 [mitochondrion] -> acetate [mitochondrion] + 2 H+ [mitochondrion] + NADPH [mitochondrion]. aldehyde dehydrogenase (acetylaldehyde, NADP) (No4), encoded by YALI0F04444g.
- H2O + indol-3-ylacetaldehyde + NAD -> pmet_y000176 in the mitochondrion. aldehyde dehydrogenase (indole-3-acetaldehyde, NAD) (arm), encoded by YALI0C03025g or YALI0D07942g or YALI0E00264g or YALI0F04444g.
- 4.1152e-06 prot_Q6CD79 [cytoplasm] + pmet_y000176 [mitochondrion] -> 2 H+ [mitochondrion] + indole-3-acetate [mitochondrion] + NADH [mitochondrion]. aldehyde dehydrogenase (indole-3-acetaldehyde, NAD) (No1), encoded by YALI0C03025g.
- 5.2411e-06 prot_Q6C9V7 [cytoplasm] + pmet_y000176 [mitochondrion] -> 2 H+ [mitochondrion] + indole-3-acetate [mitochondrion] + NADH [mitochondrion]. aldehyde dehydrogenase (indole-3-acetaldehyde, NAD) (No2), encoded by YALI0D07942g.
- 4.1152e-06 prot_Q6C7J6 [cytoplasm] + pmet_y000176 [mitochondrion] -> 2 H+ [mitochondrion] + indole-3-acetate [mitochondrion] + NADH [mitochondrion]. aldehyde dehydrogenase (indole-3-acetaldehyde, NAD) (No3), encoded by YALI0E00264g.
- 5.2411e-06 prot_Q6C2W9 [cytoplasm] + pmet_y000176 [mitochondrion] -> 2 H+ [mitochondrion] + indole-3-acetate [mitochondrion] + NADH [mitochondrion]. aldehyde dehydrogenase (indole-3-acetaldehyde, NAD) (No4), encoded by YALI0F04444g.
- H2O + indol-3-ylacetaldehyde + NADP(+) -> pmet_y000178 in the mitochondrion. aldehyde dehydrogenase (indole-3-acetaldehyde, NADP) (arm), encoded by YALI0C03025g or YALI0D07942g or YALI0E00264g or YALI0F04444g.
- 4.1152e-06 prot_Q6CD79 [cytoplasm] + pmet_y000178 [mitochondrion] -> 2 H+ [mitochondrion] + indole-3-acetate [mitochondrion] + NADPH [mitochondrion]. aldehyde dehydrogenase (indole-3-acetaldehyde, NADP) (No1), encoded by YALI0C03025g.
- 5.2411e-06 prot_Q6C9V7 [cytoplasm] + pmet_y000178 [mitochondrion] -> 2 H+ [mitochondrion] + indole-3-acetate [mitochondrion] + NADPH [mitochondrion]. aldehyde dehydrogenase (indole-3-acetaldehyde, NADP) (No2), encoded by YALI0D07942g.
- 4.1152e-06 prot_Q6C7J6 [cytoplasm] + pmet_y000178 [mitochondrion] -> 2 H+ [mitochondrion] + indole-3-acetate [mitochondrion] + NADPH [mitochondrion]. aldehyde dehydrogenase (indole-3-acetaldehyde, NADP) (No3), encoded by YALI0E00264g.
- 5.2411e-06 prot_Q6C2W9 [cytoplasm] + pmet_y000178 [mitochondrion] -> 2 H+ [mitochondrion] + indole-3-acetate [mitochondrion] + NADPH [mitochondrion]. aldehyde dehydrogenase (indole-3-acetaldehyde, NADP) (No4), encoded by YALI0F04444g.
- 3-methylbutanal [mitochondrion] + H+ [mitochondrion] + NADH [mitochondrion] + 3.1281e-05 prot_F2Z678 [cytoplasm] -> isoamylol [mitochondrion] + NAD [mitochondrion]. aldehyde dehydrogenase (isoamyl alcohol, NAD) (No1), no gene assigned.
- H+ [mitochondrion] + isobutyraldehyde [mitochondrion] + NADH [mitochondrion] + 3.1281e-05 prot_F2Z678 [cytoplasm] -> isobutanol [mitochondrion] + NAD [mitochondrion]. aldehyde dehydrogenase (isobutyl alcohol, NAD) (No1), no gene assigned.
- H2O + NAD + phenylacetaldehyde -> pmet_y000185 in the cytoplasm. aldehyde dehydrogenase (phenylacetaldehyde, NAD) (arm), encoded by YALI0C03025g or YALI0D07942g or YALI0E00264g or YALI0F04444g.
- 5.5556e-06 prot_Q6CD79 + pmet_y000185 -> 2 H+ + NADH + phenylacetic acid in the cytoplasm. aldehyde dehydrogenase (phenylacetaldehyde, NAD) (No1), encoded by YALI0C03025g.
- 5.2411e-06 prot_Q6C9V7 + pmet_y000185 -> 2 H+ + NADH + phenylacetic acid in the cytoplasm. aldehyde dehydrogenase (phenylacetaldehyde, NAD) (No2), encoded by YALI0D07942g.
- 5.5556e-06 prot_Q6C7J6 + pmet_y000185 -> 2 H+ + NADH + phenylacetic acid in the cytoplasm. aldehyde dehydrogenase (phenylacetaldehyde, NAD) (No3), encoded by YALI0E00264g.
- 5.2411e-06 prot_Q6C2W9 + pmet_y000185 -> 2 H+ + NADH + phenylacetic acid in the cytoplasm. aldehyde dehydrogenase (phenylacetaldehyde, NAD) (No4), encoded by YALI0F04444g.
- H+ [mitochondrion] + indol-3-ylacetaldehyde [mitochondrion] + NADH [mitochondrion] + 3.1281e-05 prot_F2Z678 [cytoplasm] -> NAD [mitochondrion] + tryptophol [mitochondrion]. aldehyde dehydrogenase (tryptophol, NAD) (No1), no gene assigned.
- 4-aminobutanal + H2O + NAD -> pmet_y000201 in the mitochondrion. Aminobutyraldehyde dehydrogenase (arm), encoded by YALI0C03025g or YALI0D07942g or YALI0E00264g or YALI0F04444g.
- 4.1152e-06 prot_Q6CD79 [cytoplasm] + pmet_y000201 [mitochondrion] -> gamma-aminobutyrate [mitochondrion] + 2 H+ [mitochondrion] + NADH [mitochondrion]. Aminobutyraldehyde dehydrogenase (No1), encoded by YALI0C03025g.
- 5.2411e-06 prot_Q6C9V7 [cytoplasm] + pmet_y000201 [mitochondrion] -> gamma-aminobutyrate [mitochondrion] + 2 H+ [mitochondrion] + NADH [mitochondrion]. Aminobutyraldehyde dehydrogenase (No2), encoded by YALI0D07942g.
- 4.1152e-06 prot_Q6C7J6 [cytoplasm] + pmet_y000201 [mitochondrion] -> gamma-aminobutyrate [mitochondrion] + 2 H+ [mitochondrion] + NADH [mitochondrion]. Aminobutyraldehyde dehydrogenase (No3), encoded by YALI0E00264g.
- 5.2411e-06 prot_Q6C2W9 [cytoplasm] + pmet_y000201 [mitochondrion] -> gamma-aminobutyrate [mitochondrion] + 2 H+ [mitochondrion] + NADH [mitochondrion]. Aminobutyraldehyde dehydrogenase (No4), encoded by YALI0F04444g.
- formaldehyde + glutathione + NAD + 0.00021701 prot_Q6C297 -> H+ + NADH + S-formylglutathione in the cytoplasm. formaldehyde dehydrogenase (No1), encoded by YALI0F09603g.
- L-glycine [mitochondrion] + NAD [mitochondrion] + THF [mitochondrion] + 3.0899e-07 prot_Q6C340 [cytoplasm] + 3.0899e-07 prot_Q6C7J7 [cytoplasm] + 3.0899e-07 prot_Q6C8C6 [cytoplasm] + 3.0899e-07 prot_Q6CHE0 [cytoplasm] -> 5,10-methylenetetrahydrofolate [mitochondrion] + ammonium [mitochondrion] + CO2 [mitochondrion] + NADH [mitochondrion]. glycine cleavage system (No1), encoded by YALI0E00242g and YALI0F02849g and YALI0D20768g and YALI0A09856g.
- ATP + D-fructose + 4.4587e-06 prot_F2Z672 -> ADP + D-fructose 6-phosphate + H+ in the cytoplasm. hexokinase (D-fructose:ATP) (No1), encoded by YALI0B22308g.
- ATP + D-fructose 6-phosphate + 7.78089e-07 prot_P59680 -> ADP + D-fructose 1,6-bisphosphate + H+ in the cytoplasm. phosphofructokinase (No1), encoded by YALI0D16357g.
- D-fructose 1,6-bisphosphate + H2O + 5.6689e-05 prot_Q6CGV1 -> D-fructose 6-phosphate + phosphate in the cytoplasm. fructose-bisphosphatase (No1), encoded by YALI0A15972g.
- D-fructose 6-phosphate + 4.2735e-07 prot_Q6C2I1 -> D-glucose 6-phosphate in the cytoplasm. glucose-6-phosphate isomerase (reversible) (No1), encoded by YALI0F07711g.
- D-glucose 6-phosphate + 2.7778e-07 prot_Q6C2I1 -> D-fructose 6-phosphate in the cytoplasm. glucose-6-phosphate isomerase (No1), encoded by YALI0F07711g.
- D-glucose 6-phosphate + 0.00037538 prot_Q6C7B8 -> D-glucose 1-phosphate in the cytoplasm. phosphoglucomutase (No1), encoded by YALI0E02090g.
- D-glucose 1-phosphate + 0.00037538 prot_Q6C7B8 -> D-glucose 6-phosphate in the cytoplasm. phosphoglucomutase (reversible) (No1), encoded by YALI0E02090g.
- D-fructose 1,6-bisphosphate + 6.0386e-06 prot_Q6C4K5 -> dihydroxyacetone phosphate + glyceraldehyde 3-phosphate in the cytoplasm. fructose-bisphosphate aldolase (No1), encoded by YALI0E26004g.
- dihydroxyacetone phosphate + 5.5556e-07 prot_Q6C2T9 -> glyceraldehyde 3-phosphate in the cytoplasm. triose-phosphate isomerase (No1), encoded by YALI0F05214g.
- glyceraldehyde 3-phosphate + NAD + phosphate + 1.18708e-06 prot_Q6CCU7 -> 1,3-bisphospho-D-glycerate + H+ + NADH in the cytoplasm. glyceraldehyde-3-phosphate dehydrogenase (No1), encoded by YALI0C06369g.
- 1,3-bisphospho-D-glycerate + 5.2411e-07 prot_Q6CFX7 -> 2,3-bisphospho-D-glyceric acid + H+ in the cytoplasm. diphosphoglyceromutase (No1), encoded by YALI0B02728g.
- 2,3-bisphospho-D-glyceric acid + H+ + 5.2411e-07 prot_Q6CFX7 -> 1,3-bisphospho-D-glycerate in the cytoplasm. diphosphoglyceromutase (reversible) (No1), encoded by YALI0B02728g.
- 1,3-bisphospho-D-glycerate + ADP + 2.8842e-07 prot_P29407 -> 3-phosphoglycerate + ATP in the cytoplasm. phosphoglycerate kinase (No1), encoded by YALI0D12400g.
- 3-phosphoglycerate + 5.2411e-07 prot_Q6CFX7 -> 2-phospho-D-glyceric acid in the cytoplasm. phosphoglycerate mutase (No1), encoded by YALI0B02728g.
- 2-phospho-D-glyceric acid + 1.2077e-06 prot_Q6C1F3 -> H2O + phosphoenolpyruvate in the cytoplasm. enolase (No1), encoded by YALI0F16819g.
- ADP + H+ + phosphoenolpyruvate + 1.1973e-06 prot_P30614 -> ATP + pyruvate in the cytoplasm. pyruvate kinase (No1), encoded by YALI0F09185g.
- H+ + pyruvate -> pmet_y000959 in the cytoplasm. pyruvate decarboxylase (arm), encoded by YALI0D06930g or YALI0D10131g.
- 1.3419e-06 prot_Q6CA04 + pmet_y000959 -> acetaldehyde + CO2 in the cytoplasm. pyruvate decarboxylase (No1), encoded by YALI0D06930g.
- 2 acetaldehyde -> pmet_y000095 in the cytoplasm. acetaldehyde condensation (arm), encoded by YALI0D06930g or YALI0D10131g.
- 1.3419e-06 prot_Q6CA04 + pmet_y000095 -> (R)-acetoin in the cytoplasm. acetaldehyde condensation (No1), encoded by YALI0D06930g.
- 1.3419e-06 prot_Q6C9L5 + pmet_y000095 -> (R)-acetoin in the cytoplasm. acetaldehyde condensation (No2), encoded by YALI0D10131g.
- acetaldehyde + H+ + pyruvate -> pmet_y000960 in the cytoplasm. pyruvate decarboxylase (acetoin-forming) (arm), encoded by YALI0D06930g or YALI0D10131g.
- 1.3419e-06 prot_Q6CA04 + pmet_y000960 -> (R)-acetoin + CO2 in the cytoplasm. pyruvate decarboxylase (acetoin-forming) (No1), encoded by YALI0D06930g.
- 1.3419e-06 prot_Q6C9L5 + pmet_y000960 -> (R)-acetoin + CO2 in the cytoplasm. pyruvate decarboxylase (acetoin-forming) (No2), encoded by YALI0D10131g.
- acetaldehyde + H+ + NADH + 9.8155e-07 prot_F2Z678 -> ethanol + NAD in the cytoplasm. alcohol dehydrogenase, (acetaldehyde to ethanol) (No1), no gene assigned.
- ethanol + NAD + 3.1023e-07 prot_F2Z678 -> acetaldehyde + H+ + NADH in the cytoplasm. alcohol dehydrogenase (ethanol to acetaldehyde) (No1), no gene assigned.
- acetaldehyde + H2O + NAD -> pmet_y002116 in the cytoplasm. acetaldehyde dehydrogenase (arm), encoded by YALI0C03025g or YALI0D07942g or YALI0E00264g or YALI0F04444g.
- 1.41e-05 prot_Q6CD79 + pmet_y002116 -> acetate + H+ + NADH in the cytoplasm. acetaldehyde dehydrogenase (No1), encoded by YALI0C03025g.
- 7.7375e-06 prot_Q6C9V7 + pmet_y002116 -> acetate + H+ + NADH in the cytoplasm. acetaldehyde dehydrogenase (No2), encoded by YALI0D07942g.
- 1.41e-05 prot_Q6C7J6 + pmet_y002116 -> acetate + H+ + NADH in the cytoplasm. acetaldehyde dehydrogenase (No3), encoded by YALI0E00264g.
- 7.7375e-06 prot_Q6C2W9 + pmet_y002116 -> acetate + H+ + NADH in the cytoplasm. acetaldehyde dehydrogenase (No4), encoded by YALI0F04444g.
- 1.3419e-06 prot_Q6C9L5 + pmet_y000959 -> acetaldehyde + CO2 in the cytoplasm. pyruvate decarboxylase (No2), encoded by YALI0D10131g.
- H2O + phosphoenolpyruvate + 8.1531e-06 prot_Q6C1F3 -> 2-phospho-D-glyceric acid in the cytoplasm. enolase (reversible) (No1), encoded by YALI0F16819g.
- 2-phospho-D-glyceric acid + 5.2411e-07 prot_Q6CFX7 -> 3-phosphoglycerate in the cytoplasm. phosphoglycerate mutase (reversible) (No1), encoded by YALI0B02728g.
- 3-phosphoglycerate + ATP + 7.8468e-07 prot_P29407 -> 1,3-bisphospho-D-glycerate + ADP in the cytoplasm. phosphoglycerate kinase (reversible) (No1), encoded by YALI0D12400g.
- 1,3-bisphospho-D-glycerate + H+ + NADH + 1.18708e-06 prot_Q6CCU7 -> glyceraldehyde 3-phosphate + NAD + phosphate in the cytoplasm. glyceraldehyde-3-phosphate dehydrogenase (reversible) (No1), encoded by YALI0C06369g.
- dihydroxyacetone phosphate + glyceraldehyde 3-phosphate + 0.13889 prot_Q6C4K5 -> D-fructose 1,6-bisphosphate in the cytoplasm. fructose-bisphosphate aldolase (reversible) (No1), encoded by YALI0E26004g.
- glyceraldehyde 3-phosphate + 1.6633e-08 prot_Q6C2T9 -> dihydroxyacetone phosphate in the cytoplasm. triose-phosphate isomerase (reversible) (No1), encoded by YALI0F05214g.
- D-glyceraldehyde + dihydroxyacetone phosphate + 0.13889 prot_Q6C4K5 -> D-fructose 1-phosphate in the cytoplasm. D-fructose 1-phosphate D-glyceraldehyde-3-phosphate-lyase (reversible) (No1), encoded by YALI0E26004g.
- D-fructose 1-phosphate + 4.5687e-05 prot_Q6C4K5 -> D-glyceraldehyde + dihydroxyacetone phosphate in the cytoplasm. D-fructose 1-phosphate D-glyceraldehyde-3-phosphate-lyase (No1), encoded by YALI0E26004g.
- D-erythrose 4-phosphate + dihydroxyacetone phosphate + 0.13889 prot_Q6C4K5 -> sedoheptulose 1,7-bisphosphate in the cytoplasm. sedoheptulose 1,7-bisphosphate D-glyceraldehyde-3-phosphate-lyase (reversible) (No1), encoded by YALI0E26004g.
- sedoheptulose 1,7-bisphosphate + 0.092593 prot_Q6C4K5 -> D-erythrose 4-phosphate + dihydroxyacetone phosphate in the cytoplasm. sedoheptulose 1,7-bisphosphate D-glyceraldehyde-3-phosphate-lyase (No1), encoded by YALI0E26004g.
- sedoheptulose 1,7-bisphosphate + 6.4004e-07 prot_Q6C9Q2 -> phosphate + sedoheptulose 7-phosphate in the cytoplasm. sedoheptulose bisphosphatase (No1), encoded by YALI0D09229g.
- ATP + sedoheptulose 7-phosphate + 7.78089e-07 prot_P59680 -> ADP + H+ + sedoheptulose 1,7-bisphosphate in the cytoplasm. phosphofructokinase (s7p) (No1), encoded by YALI0D16357g.
- ATP + D-glucose -> pmet_y000534 in the cytoplasm. hexokinase (D-glucose:ATP) (arm), encoded by YALI0B22308g or YALI0E15488g.
- 0.00016633 prot_F2Z672 + pmet_y000534 -> ADP + D-glucose 6-phosphate + H+ in the cytoplasm. hexokinase (D-glucose:ATP) (No1), encoded by YALI0B22308g.
- pmet_y000534 + 2.31481e-06 prot_Q6C5S9 -> ADP + D-glucose 6-phosphate + H+ in the cytoplasm. hexokinase (D-glucose:ATP) (No2), encoded by YALI0E15488g.
- ATP + D-mannose + 4.4587e-06 prot_F2Z672 -> ADP + D-mannose 6-phosphate + H+ in the cytoplasm. hexokinase (D-mannose:ATP) (No1), encoded by YALI0B22308g.
- H+ + indole-3-pyruvate -> pmet_y000567 in the cytoplasm. indole-3-pyruvate decarboxylase (arm), encoded by YALI0D06930g or YALI0D10131g.
- 1.3419e-06 prot_Q6CA04 + pmet_y000567 -> CO2 + indol-3-ylacetaldehyde in the cytoplasm. indole-3-pyruvate decarboxylase (No1), encoded by YALI0D06930g.
- H+ + indol-3-ylacetaldehyde + NADH + 3.1281e-05 prot_F2Z678 -> NAD + tryptophol in the cytoplasm. aldehyde dehydrogenase (tryptophol, NAD) (No1), no gene assigned.
- 1.3419e-06 prot_Q6C9L5 + pmet_y000567 -> CO2 + indol-3-ylacetaldehyde in the cytoplasm. indole-3-pyruvate decarboxylase (No2), encoded by YALI0D10131g.
- ATP + oxaloacetate + 7.3099e-06 prot_Q6CBN4 -> ADP + CO2 + phosphoenolpyruvate in the cytoplasm. phosphoenolpyruvate carboxykinase (No1), encoded by YALI0C16995g.
- CoA [mitochondrion] + NAD [mitochondrion] + pyruvate [mitochondrion] + 3.9739e-06 prot_Q6C8C6 [cytoplasm] + 3.9739e-06 prot_Q6C0Y7 [cytoplasm] + 3.9739e-06 prot_Q6C4G4 [cytoplasm] + 3.9739e-06 prot_Q6C812 [cytoplasm] + 3.9739e-06 prot_Q6CF67 [cytoplasm] -> acetyl-CoA [mitochondrion] + CO2 [mitochondrion] + NADH [mitochondrion]. pyruvate dehydrogenase (No1), encoded by YALI0E27005g and YALI0F20702g and YALI0D20768g and YALI0B09845g and YALI0D23683g.
- 5,10-methenyl-THF [mitochondrion] + H2O [mitochondrion] + 3.0899e-07 prot_Q6C340 [cytoplasm] + 3.0899e-07 prot_Q6C7J7 [cytoplasm] + 3.0899e-07 prot_Q6C8C6 [cytoplasm] + 3.0899e-07 prot_Q6CHE0 [cytoplasm] -> 5-formyltetrahydrofolic acid [mitochondrion] + H+ [mitochondrion]. tetrahydrofolate aminomethyltransferase (No1), encoded by YALI0E00242g and YALI0F02849g and YALI0D20768g and YALI0A09856g.
- H+ [mitochondrion] + L-glycine [mitochondrion] + lipoamide [mitochondrion] + 4.2801e-07 prot_Q6C340 [cytoplasm] + 4.2801e-07 prot_Q6C7J7 [cytoplasm] + 4.2801e-07 prot_Q6C8C6 [cytoplasm] + 4.2801e-07 prot_Q6CHE0 [cytoplasm] -> CO2 [mitochondrion] + S(8)-aminomethyldihydrolipoamide [mitochondrion]. glycine-cleavage complex (lipoamide) (No1), encoded by YALI0E00242g and YALI0F02849g and YALI0D20768g and YALI0A09856g.
- S(8)-aminomethyldihydrolipoamide [mitochondrion] + THF [mitochondrion] + 3.0899e-07 prot_Q6C340 [cytoplasm] + 3.0899e-07 prot_Q6C7J7 [cytoplasm] + 3.0899e-07 prot_Q6C8C6 [cytoplasm] + 3.0899e-07 prot_Q6CHE0 [cytoplasm] -> 5,10-methylenetetrahydrofolate [mitochondrion] + ammonium [mitochondrion] + dihydrolipoamide [mitochondrion]. glycine-cleavage system (lipoamide) (No1), encoded by YALI0E00242g and YALI0F02849g and YALI0D20768g and YALI0A09856g.
- dihydrolipoamide [mitochondrion] + NAD [mitochondrion] + 3.0899e-07 prot_Q6C340 [cytoplasm] + 3.0899e-07 prot_Q6C7J7 [cytoplasm] + 3.0899e-07 prot_Q6C8C6 [cytoplasm] + 3.0899e-07 prot_Q6CHE0 [cytoplasm] -> H+ [mitochondrion] + lipoamide [mitochondrion] + NADH [mitochondrion]. glycine-cleavage complex (lipoamide) (No1), encoded by YALI0E00242g and YALI0F02849g and YALI0D20768g and YALI0A09856g.
- 2-oxoglutarate [mitochondrion] + H+ [mitochondrion] + lipoamide [mitochondrion] + 4.2801e-07 prot_Q6C8C6 [cytoplasm] + 4.2801e-07 prot_Q6C3M8 [cytoplasm] + 4.2801e-07 prot_Q6C5L8 [cytoplasm] -> CO2 [mitochondrion] + S(8)-succinyldihydrolipoamide [mitochondrion]. oxoglutarate dehydrogenase (lipoamide) (No1), encoded by YALI0E16929g and YALI0D20768g and YALI0E33517g.
- CoA [mitochondrion] + S(8)-succinyldihydrolipoamide [mitochondrion] + 3.0899e-07 prot_Q6C8C6 [cytoplasm] + 3.0899e-07 prot_Q6C3M8 [cytoplasm] + 3.0899e-07 prot_Q6C5L8 [cytoplasm] -> dihydrolipoamide [mitochondrion] + succinyl-CoA [mitochondrion]. oxoglutarate dehydrogenase (dihydrolipoamide S-succinyltransferase) (No1), encoded by YALI0E16929g and YALI0D20768g and YALI0E33517g.
- H+ [mitochondrion] + L-glycine [mitochondrion] + lipoylprotein [mitochondrion] + 3.0899e-07 prot_Q6C340 [cytoplasm] + 3.0899e-07 prot_Q6C7J7 [cytoplasm] + 3.0899e-07 prot_Q6C8C6 [cytoplasm] + 3.0899e-07 prot_Q6CHE0 [cytoplasm] -> CO2 [mitochondrion] + S(8)-aminomethyldihydrolipoylprotein [mitochondrion]. glycine-cleavage complex (lipoylprotein) (No1), encoded by YALI0E00242g and YALI0F02849g and YALI0D20768g and YALI0A09856g.
- S(8)-aminomethyldihydrolipoylprotein [mitochondrion] + THF [mitochondrion] + 3.0899e-07 prot_Q6C340 [cytoplasm] + 3.0899e-07 prot_Q6C7J7 [cytoplasm] + 3.0899e-07 prot_Q6C8C6 [cytoplasm] + 3.0899e-07 prot_Q6CHE0 [cytoplasm] -> 5,10-methylenetetrahydrofolate [mitochondrion] + ammonium [mitochondrion] + dihydrolipoylprotein [mitochondrion]. glycine-cleavage complex (lipoylprotein) (No1), encoded by YALI0E00242g and YALI0F02849g and YALI0D20768g and YALI0A09856g.
- dihydrolipoylprotein [mitochondrion] + NAD [mitochondrion] + 3.0899e-07 prot_Q6C340 [cytoplasm] + 3.0899e-07 prot_Q6C7J7 [cytoplasm] + 3.0899e-07 prot_Q6C8C6 [cytoplasm] + 3.0899e-07 prot_Q6CHE0 [cytoplasm] -> H+ [mitochondrion] + lipoylprotein [mitochondrion] + NADH [mitochondrion]. glycine-cleavage complex (lipoylprotein) (No1), encoded by YALI0E00242g and YALI0F02849g and YALI0D20768g and YALI0A09856g.
- alpha-D-ribose 1-phosphate -> pmet_y000907 in the cytoplasm. phosphopentomutase (arm), encoded by YALI0E02090g or YALI0E02244g.
- 0.00037538 prot_Q6C7B8 + pmet_y000907 -> ribose-5-phosphate in the cytoplasm. phosphopentomutase (No1), encoded by YALI0E02090g.
- ribose-5-phosphate -> pmet_y000907_REV in the cytoplasm. phosphopentomutase (reversible) (arm), encoded by YALI0E02090g or YALI0E02244g.
- 0.00037538 prot_Q6C7B8 + pmet_y000907_REV -> alpha-D-ribose 1-phosphate in the cytoplasm. phosphopentomutase (reversible) (No1), encoded by YALI0E02090g.
- 0.00037538 prot_Q6C7B1 + pmet_y000907_REV -> alpha-D-ribose 1-phosphate in the cytoplasm. phosphopentomutase (reversible) (No2), encoded by YALI0E02244g.
- pmet_y000907 + 0.00037538 prot_Q6C7B1 -> ribose-5-phosphate in the cytoplasm. phosphopentomutase (No2), encoded by YALI0E02244g.
- UDP-D-glucose + 9.5129e-07 prot_Q6C4H2 -> UDP-D-galactose in the cytoplasm. UDPglucose 4-epimerase (No1), encoded by YALI0E26829g.
- UDP-D-galactose + 9.5129e-07 prot_Q6C4H2 -> UDP-D-glucose in the cytoplasm. UDPglucose 4-epimerase (reversible) (No1), encoded by YALI0E26829g.